A KEGG organism pathway
Organism: Drosophila simulans (Eukaryotes > Animals > Insects > Diptera)
Derived from the reference map by orthology, which does not show that the pathway is active here.

Interactions and regulation (reference wiring, genes placed by orthology)
Dsim_GD28062 activates and inhibits Dsim_N.
Dsim_N activates Dsim_GD16802.
Dsim_N is linked to Dsim_Su(H) via Notch intracellular domain.
Dsim_Su(H) binds Dsim_GD24563.
Dsim_Su(H) induces expression of Dsim_GD10200.
Dsim_Dl activates Dsim_N.
Dsim_GD18089 activates and inhibits Dsim_N.
Dsim_GD21492 activates Dsim_N.
Dsim_GD23607 inhibits Dsim_N.
The complex of Dsim_GD23180 + Dsim_GD14885 + Dsim_GD15440 + Dsim_GD21138 activates Dsim_N.
The complex of Dsim_GD16050/Dsim_GD12710 + Dsim_GD11001 activates Dsim_Su(H).
Dsim_GD29351 inhibits Dsim_N.
Dsim_GD23007 inhibits Dsim_Su(H).
The complex of Dsim_Rpd3 + Dsim_GD18873 + Dsim_GD19363 inhibits Dsim_Su(H).
The complex of Dsim_Rpd3 + Dsim_GD21265 + Dsim_GD19363 inhibits Dsim_Su(H).
The complex of Dsim_Rpd3 + Dsim_GD14781 inhibits Dsim_Su(H).
Dsim_GD16817 inhibits Dsim_Su(H).

Genes
Dsim_Dl (Dsimw501_GD20120): delta [K06051]
Dsim_GD18089 (Dsimw501_GD18089): uncharacterized protein [K06052]
Dsim_GD28062 (Dsimw501_GD28062): uncharacterized protein [K05948; EC 2.4.1.222]
Dsim_N (Dsimw501_GD16631): notch [K02599]
Dsim_Su(H) (Dsimw501_GD23990): Su(H) [K06053]
Dsim_GD10200 (Dsimw501_GD10200): uncharacterized protein [K09091]
Dsim_GD29351 (Dsimw501_GD29351): uncharacterized protein [K02353]
Dsim_GD23607 (Dsimw501_GD23607): uncharacterized protein, isoform A [K06057]
Dsim_GD16802 (Dsimw501_GD16802): uncharacterized protein [K06058; EC 2.3.2.27]
Dsim_GD21492 (Dsimw501_GD21492): uncharacterized protein [K06059; EC 3.4.24.86]
Dsim_GD14885 (Dsimw501_GD14885): uncharacterized protein, isoform B [K04505; EC 3.4.23.-]
Dsim_GD15440 (Dsimw501_GD15440): uncharacterized protein [K06170]
Dsim_GD21138 (Dsimw501_GD21138): uncharacterized protein, isoform B [K06171]
Dsim_GD23180 (Dsimw501_GD23180): uncharacterized protein [K06172]
Dsim_GD11001 (Dsimw501_GD11001): uncharacterized protein, isoform B [K06061]
Dsim_GD16050 (Dsimw501_GD16050): uncharacterized protein [K04498; EC 2.3.1.48]
Dsim_GD12710 (Dsimw501_GD12710): uncharacterized protein [K06062; EC 2.3.1.48]
Dsim_GD24563 (Dsimw501_GD24563): uncharacterized protein [K06063]
Dsim_GD19363 (Dsimw501_GD19363): uncharacterized protein, isoform B [K06064]
Dsim_GD18873 (Dsimw501_GD18873): uncharacterized protein, isoform F [K04496; EC 1.1.1.428]
Dsim_GD21265 (Dsimw501_GD21265): uncharacterized protein, isoform A [K04497]
Dsim_GD14781 (Dsimw501_GD14781): uncharacterized protein [K06066]
Dsim_GD23007 (Dsimw501_GD23007): uncharacterized protein, isoform E [K25100]
Dsim_Rpd3 (Dsimw501_GD13856): Rpd3 [K06067; EC 3.5.1.98]
Dsim_GD16817 (Dsimw501_GD16817): uncharacterized protein [K23616]

The pathway described above: Notch signaling pathway - Drosophila simulans
KEGG pathway dsi04330
Class: Environmental Information Processing > Signal transduction
